MapMan bin: Carbohydrate metabolism > starch metabolism > biosynthesis > starch synthase activities > amylose biosynthesis regulatory scaffold protein
Species: Erigeron canadensis
Database: MapMan bin assignment (PLAZA 5.0)
Identifier: 3.2.2.4.7
Parent bin: Carbohydrate metabolism > starch metabolism > biosynthesis > starch synthase activities

Genes assigned to this bin (1):
- ECA232G4064
